Glycerophospholipid metabolism in Geoalkalibacter subterraneus Red1
Subsystem of EMBL GEMs Geoalkalibacter subterraneus Red1, a genome-scale metabolic model of Geoalkalibacter subterraneus Red1. It holds 120 reactions and 16 genes.
The model file names no subsystems; reactions are grouped by the subsystem or pathway that their identifiers have in BiGG, VMH, KEGG or MetaCyc, so a group may be only a fragment of its pathway.

reaction | equation | compartment | EC | gene rule | PMID
ACPPAT120: Acyl-(acyl carrier protein):phosphate acyltransferase (C12:0) | Dodecanoyl-ACP (n-C12:0ACP) + H+ + Phosphate => Acyl carrier protein + Dodecanoly-phosphate (n-C12:0) | cytosol | - | WP_052465066.1 | -
APG3PAT120: Acyl-phosphate:glycerol-3-phosphate acyltransferase (C12:0) | Dodecanoly-phosphate (n-C12:0) + Glycerol 3-phosphate => 1-dodecanoyl-sn-glycerol 3-phosphate + H+ + Phosphate | cytosol | - | WP_040198897.1 | -
AGPAT120: 1-tetradecanoyl-sn-glycerol 3-phosphate O-acyltransferase (n-C12:0) | 1-dodecanoyl-sn-glycerol 3-phosphate + Dodecanoyl-ACP (n-C12:0ACP) => Acyl carrier protein + 1,2-didodecanoyl-sn-glycerol 3-phosphate | cytosol | 2.3.1.51 | WP_084211708.1 | -
DASYN120: CDP-diacylglycerol synthetase (n-C12:0) | CTP + H+ + 1,2-didodecanoyl-sn-glycerol 3-phosphate => CDP-1,2-didodecanoylglycerol + Diphosphate | cytosol | 2.7.7.41 | WP_040199905.1 or WP_084211961.1 | -
PGSA120: Phosphatidylglycerol synthase (n-C12:0) | CDP-1,2-didodecanoylglycerol + Glycerol 3-phosphate => CMP + H+ + Phosphatidylglycerophosphate (didodecanoyl, n-C12:0) | cytosol | 2.7.8.5 | - | -
PGPP120: Phosphatidylglycerol phosphate phosphatase (n-C14:0) | H2O + Phosphatidylglycerophosphate (didodecanoyl, n-C12:0) => Phosphatidylglycerol (didodecanoyl, n-C12:0) + Phosphate | cytosol | 3.1.3.27 | WP_040199151.1 | -
PSSA120: Phosphatidylserine syntase (n-C12:0) | CDP-1,2-didodecanoylglycerol + L-Serine => CMP + H+ + Phosphatidylserine (didodecanoyl, n-C12:0) | cytosol | 2.7.8.8 | - | -
PSD120: Phosphatidylserine decarboxylase (n-C12:0) | H+ + Phosphatidylserine (didodecanoyl, n-C12:0) => CO2 + Phosphatidylethanolamine (didodecanoyl, n-C12:0) | cytosol | 4.1.1.65 | WP_040200807.1 | -
PAPA120: Phosphatidate phosphatase (n-C12:0) | H2O + 1,2-didodecanoyl-sn-glycerol 3-phosphate => 1,2-Diacyl-sn-glycerol (didodecanoyl, n-C12:0) + Phosphate | cytosol | - | - | -
DAGK120: Diacylglycerol kinase (n-C12:0) | 1,2-Diacyl-sn-glycerol (didodecanoyl, n-C12:0) + ATP => ADP + H+ + 1,2-didodecanoyl-sn-glycerol 3-phosphate | cytosol | - | WP_040202392.1 or WP_052464453.1 | -
ACPPAT140: Acyl-(acyl carrier protein):phosphate acyltransferase (C14:0) | H+ + Myristoyl-ACP (n-C14:0ACP) + Phosphate => Acyl carrier protein + Tetradecanoyl-phosphate (n-C14:0) | cytosol | - | WP_052465066.1 | -
APG3PAT140: Acyl-phosphate:glycerol-3-phosphate acyltransferase (C14:0) | Glycerol 3-phosphate + Tetradecanoyl-phosphate (n-C14:0) => 1-tetradecanoyl-sn-glycerol 3-phosphate + H+ + Phosphate | cytosol | - | WP_040198897.1 | -
AGPAT140: 1-tetradecanoyl-sn-glycerol 3-phosphate O-acyltransferase (n-C14:0) | 1-tetradecanoyl-sn-glycerol 3-phosphate + Myristoyl-ACP (n-C14:0ACP) => Acyl carrier protein + 1,2-ditetradecanoyl-sn-glycerol 3-phosphate | cytosol | 2.3.1.51 | WP_084211708.1 | -
DASYN140: CDP-diacylglycerol synthetase (n-C14:0) | CTP + H+ + 1,2-ditetradecanoyl-sn-glycerol 3-phosphate => CDP-1,2-ditetradecanoylglycerol + Diphosphate | cytosol | 2.7.7.41 | WP_040199905.1 or WP_084211961.1 | -
PGSA140: Phosphatidylglycerol synthase (n-C14:0) | CDP-1,2-ditetradecanoylglycerol + Glycerol 3-phosphate => CMP + H+ + Phosphatidylglycerophosphate (ditetradecanoyl, n-C14:0) | cytosol | - | - | -
PGPP140: Phosphatidylglycerol phosphate phosphatase (n-C14:0) | H2O + Phosphatidylglycerophosphate (ditetradecanoyl, n-C14:0) => Phosphatidylglycerol (ditetradecanoyl, n-C14:0) + Phosphate | cytosol | - | WP_040199151.1 | -
PSSA140: Phosphatidylserine syntase (n-C14:0) | CDP-1,2-ditetradecanoylglycerol + L-Serine => CMP + H+ + Phosphatidylserine (ditetradecanoyl, n-C14:0) | cytosol | - | - | -
PSD140: Phosphatidylserine decarboxylase (n-C14:0) | H+ + Phosphatidylserine (ditetradecanoyl, n-C14:0) => CO2 + Phosphatidylethanolamine (ditetradecanoyl, n-C14:0) | cytosol | - | WP_040200807.1 | -
PAPA140: Phosphatidate phosphatase (n-C14:0) | H2O + 1,2-ditetradecanoyl-sn-glycerol 3-phosphate => 1,2-Diacyl-sn-glycerol (ditetradecanoyl, n-C14:0) + Phosphate | cytosol | - | - | -
DAGK140: Diacylglycerol kinase (n-C14:0) | 1,2-Diacyl-sn-glycerol (ditetradecanoyl, n-C14:0) + ATP => ADP + H+ + 1,2-ditetradecanoyl-sn-glycerol 3-phosphate | cytosol | - | WP_040202392.1 or WP_052464453.1 | -
APH140: Acylphosphatase (C14:0) | H2O + Tetradecanoyl-phosphate (n-C14:0) => 2 H+ + Phosphate + Tetradecanoate (n-C14:0) | cytosol | - | WP_040201174.1 | -
ACPPAT141: Acyl-(acyl carrier protein):phosphate acyltransferase (C14:1) | H+ + Phosphate + Cis-tetradec-7-enoyl-[acyl-carrier protein] (n-C14:1) => Acyl carrier protein + Tetradecanoyl-phosphate (n-C14:1) | cytosol | - | WP_052465066.1 | -
APG3PAT141: Acyl-phosphate:glycerol-3-phosphate acyltransferase (C14:1) | Glycerol 3-phosphate + Tetradecanoyl-phosphate (n-C14:1) => 1-tetradec-7-enoyl-sn-glycerol 3-phosphate + H+ + Phosphate | cytosol | - | WP_040198897.1 | -
AGPAT141: 1-tetradec-7-enoyl-sn-glycerol 3-phosphate O-acyltransferase (n-C14:1) | 1-tetradec-7-enoyl-sn-glycerol 3-phosphate + Cis-tetradec-7-enoyl-[acyl-carrier protein] (n-C14:1) => Acyl carrier protein + 1,2-ditetradec-7-enoyl-sn-glycerol 3-phosphate | cytosol | 2.3.1.51 | WP_084211708.1 | -
DASYN141: CDP-diacylglycerol synthetase (n-C14:1) | CTP + H+ + 1,2-ditetradec-7-enoyl-sn-glycerol 3-phosphate => CDP-1,2-ditetradec-7-enoylglycerol + Diphosphate | cytosol | 2.7.7.41 | WP_084211961.1 | -
PGSA141: Phosphatidylglycerol synthase (n-C14:1) | CDP-1,2-ditetradec-7-enoylglycerol + Glycerol 3-phosphate => CMP + H+ + Phosphatidylglycerophosphate (ditetradec-7-enoyl, n-C14:1) | cytosol | - | - | -
PGPP141: Phosphatidylglycerol phosphate phosphatase (n-C14:1) | H2O + Phosphatidylglycerophosphate (ditetradec-7-enoyl, n-C14:1) => Phosphatidylglycerol (ditetradec-7-enoyl, n-C14:1) + Phosphate | cytosol | - | WP_040199151.1 | -
APH141: Acylphosphatase (C14:1) | H2O + Tetradecanoyl-phosphate (n-C14:1) => 2 H+ + Phosphate + Tetradecenoate (n-C14:1) | cytosol | - | WP_040201174.1 | -
2AGPEAT141: 2-acyl-glycerophospho-ethanolamine acyltransferase (n-C14:1) | 2-Acyl-sn-glycero-3-phosphoethanolamine (n-C14:1) + ATP + Tetradecenoate (n-C14:1) => AMP + Phosphatidylethanolamine (ditetradec-7-enoyl, n-C14:1) + Diphosphate | cytosol | - | - | -
ACPPAT160: Acyl-(acyl carrier protein):phosphate acyltransferase (C16:0) | H+ + Palmitoyl-ACP (n-C16:0ACP) + Phosphate => Acyl carrier protein + Hexadecanoyl-phosphate (n-C16:0) | cytosol | - | WP_052465066.1 | -
APG3PAT160: Acyl-phosphate:glycerol-3-phosphate acyltransferase (C16:0) | Glycerol 3-phosphate + Hexadecanoyl-phosphate (n-C16:0) => 1-hexadecanoyl-sn-glycerol 3-phosphate + H+ + Phosphate | cytosol | - | WP_040198897.1 | -
AGPAT160: 1-hexadecanoyl-sn-glycerol 3-phosphate O-acyltransferase (n-C16:0) | 1-hexadecanoyl-sn-glycerol 3-phosphate + Palmitoyl-ACP (n-C16:0ACP) => Acyl carrier protein + 1,2-dihexadecanoyl-sn-glycerol 3-phosphate | cytosol | 2.3.1.51 | WP_084211708.1 | -
DASYN160: CDP-diacylglycerol synthetase (n-C16:0) | CTP + H+ + 1,2-dihexadecanoyl-sn-glycerol 3-phosphate => CDP-1,2-dihexadecanoylglycerol + Diphosphate | cytosol | 2.7.7.41 | WP_040199905.1 or WP_084211961.1 | -
PGSA160: Phosphatidylglycerol synthase (n-C16:0) | CDP-1,2-dihexadecanoylglycerol + Glycerol 3-phosphate => CMP + H+ + Phosphatidylglycerophosphate (dihexadecanoyl, n-C16:0) | cytosol | 2.7.8.5 | - | -
PGPP160: Phosphatidylglycerol phosphate phosphatase (n-C16:0) | H2O + Phosphatidylglycerophosphate (dihexadecanoyl, n-C16:0) => Phosphatidylglycerol (dihexadecanoyl, n-C16:0) + Phosphate | cytosol | 3.1.3.27 | WP_040199151.1 | -
PSSA160: Phosphatidylserine syntase (n-C16:0) | CDP-1,2-dihexadecanoylglycerol + L-Serine => CMP + H+ + Phosphatidylserine (dihexadecanoyl, n-C16:0) | cytosol | 2.7.8.8 | - | -
PSD160: Phosphatidylserine decarboxylase (n-C16:0) | H+ + Phosphatidylserine (dihexadecanoyl, n-C16:0) => CO2 + Phosphatidylethanolamine (dihexadecanoyl, n-C16:0) | cytosol | 4.1.1.65 | WP_040200807.1 | -
PAPA160: Phosphatidate phosphatase (n-C16:0) | H2O + 1,2-dihexadecanoyl-sn-glycerol 3-phosphate => 1,2-Diacyl-sn-glycerol (dihexadecanoyl, n-C16:0) + Phosphate | cytosol | 3.1.3.4 | - | -
DAGK160: Diacylglycerol kinase (n-C16:0) | 1,2-Diacyl-sn-glycerol (dihexadecanoyl, n-C16:0) + ATP => ADP + H+ + 1,2-dihexadecanoyl-sn-glycerol 3-phosphate | cytosol | 2.7.1.107 | WP_040202392.1 or WP_052464453.1 | -
APH160: Acylphosphatase (C16:0) | H2O + Hexadecanoyl-phosphate (n-C16:0) => 2 H+ + Hexadecanoate (n-C16:0) + Phosphate | cytosol | - | WP_040201174.1 | -
ACPPAT161: Acyl-(acyl carrier protein):phosphate acyltransferase (C16:1) | H+ + Cis-hexadec-9-enoyl-[acyl-carrier protein] (n-C16:1) + Phosphate => Acyl carrier protein + Hexadecanoyl-phosphate (n-C16:1) | cytosol | - | WP_052465066.1 | -
APG3PAT161: Acyl-phosphate:glycerol-3-phosphate acyltransferase (C16:1) | Glycerol 3-phosphate + Hexadecanoyl-phosphate (n-C16:1) => 1-hexadec-9-enoyl-sn-glycerol 3-phosphate + H+ + Phosphate | cytosol | - | WP_040198897.1 | -
AGPAT161: 1-hexadec-7-enoyl-sn-glycerol 3-phosphate O-acyltransferase (n-C16:1) | 1-hexadec-9-enoyl-sn-glycerol 3-phosphate + Cis-hexadec-9-enoyl-[acyl-carrier protein] (n-C16:1) => Acyl carrier protein + 1,2-dihexadec-9-enoyl-sn-glycerol 3-phosphate | cytosol | 2.3.1.51 | WP_084211708.1 | -
DASYN161: CDP-diacylglycerol synthetase (n-C16:1) | CTP + H+ + 1,2-dihexadec-9-enoyl-sn-glycerol 3-phosphate => CDP-1,2-dihexadec-9-enoylglycerol + Diphosphate | cytosol | 2.7.7.41 | WP_040199905.1 or WP_084211961.1 | -
PGSA161: Phosphatidylglycerol synthase (n-C16:1) | CDP-1,2-dihexadec-9-enoylglycerol + Glycerol 3-phosphate => CMP + H+ + Phosphatidylglycerophosphate (dihexadec-9-enoyl, n-C16:1) | cytosol | 2.7.8.5 | - | -
PGPP161: Phosphatidylglycerol phosphate phosphatase (n-C16:1) | H2O + Phosphatidylglycerophosphate (dihexadec-9-enoyl, n-C16:1) => Phosphatidylglycerol (dihexadec-9-enoyl, n-C16:1) + Phosphate | cytosol | 3.1.3.27 | WP_040199151.1 | -
APH161: Acylphosphatase (C16:1) | H2O + Hexadecanoyl-phosphate (n-C16:1) => 2 H+ + Hexadecenoate (n-C16:1) + Phosphate | cytosol | - | WP_040201174.1 | -
2AGPEAT161: 2-acyl-glycerophospho-ethanolamine acyltransferase (n-C16:1) | 2-Acyl-sn-glycero-3-phosphoethanolamine (n-C16:1) + ATP + Hexadecenoate (n-C16:1) => AMP + Phosphatidylethanolamine (dihexadec-9enoyl, n-C16:1) + Diphosphate | cytosol | - | - | -
ACPPAT180: Acyl-(acyl carrier protein):phosphate acyltransferase (C18:0) | H+ + Octadecanoyl-ACP (n-C18:0ACP) + Phosphate => Acyl carrier protein + Octadecanoyl-phosphate (n-C18:0) | cytosol | - | WP_052465066.1 | -
APG3PAT180: Acyl-phosphate:glycerol-3-phosphate acyltransferase (C18:0) | Glycerol 3-phosphate + Octadecanoyl-phosphate (n-C18:0) => 1-octadecanoyl-sn-glycerol 3-phosphate + H+ + Phosphate | cytosol | - | WP_040198897.1 | -
AGPAT180: 1-octadecanoyl-sn-glycerol 3-phosphate O-acyltransferase (n-C18:0) | 1-octadecanoyl-sn-glycerol 3-phosphate + Octadecanoyl-ACP (n-C18:0ACP) => Acyl carrier protein + 1,2-dioctadecanoyl-sn-glycerol 3-phosphate | cytosol | 2.3.1.51 | WP_084211708.1 | -
DASYN180: CDP-diacylglycerol synthetase (n-C18:0) | CTP + H+ + 1,2-dioctadecanoyl-sn-glycerol 3-phosphate => CDP-1,2-dioctadecanoylglycerol + Diphosphate | cytosol | 2.7.7.41 | WP_040199905.1 or WP_084211961.1 | -
PGSA180: Phosphatidylglycerol synthase (n-C18:0) | CDP-1,2-dioctadecanoylglycerol + Glycerol 3-phosphate => CMP + H+ + Phosphatidylglycerophosphate (dioctadecanoyl, n-C18:0) | cytosol | 2.7.8.5 | - | -
PGPP180: Phosphatidylglycerol phosphate phosphatase (n-C18:0) | H2O + Phosphatidylglycerophosphate (dioctadecanoyl, n-C18:0) => Phosphatidylglycerol (dioctadecanoyl, n-C18:0) + Phosphate | cytosol | 3.1.3.27 | WP_040199151.1 | -
PSSA180: Phosphatidylserine syntase (n-C18:0) | CDP-1,2-dioctadecanoylglycerol + L-Serine => CMP + H+ + Phosphatidylserine (dioctadecanoyl, n-C18:0) | cytosol | 2.7.8.8 | - | -
PSD180: Phosphatidylserine decarboxylase (n-C18:0) | H+ + Phosphatidylserine (dioctadecanoyl, n-C18:0) => CO2 + Phosphatidylethanolamine (dioctadecanoyl, n-C18:0) | cytosol | 4.1.1.65 | WP_040200807.1 | -
PAPA180: Phosphatidate phosphatase (n-C18:0) | H2O + 1,2-dioctadecanoyl-sn-glycerol 3-phosphate => 1,2-Diacyl-sn-glycerol (dioctadecanoyl, n-C18:0) + Phosphate | cytosol | - | - | -
DAGK180: Diacylglycerol kinase (n-C18:0) | 1,2-Diacyl-sn-glycerol (dioctadecanoyl, n-C18:0) + ATP => ADP + H+ + 1,2-dioctadecanoyl-sn-glycerol 3-phosphate | cytosol | - | WP_040202392.1 or WP_052464453.1 | -
APH180: Acylphosphatase (C18:0) | H2O + Octadecanoyl-phosphate (n-C18:0) => 2 H+ + Octadecanoate (n-C18:0) + Phosphate | cytosol | - | WP_040201174.1 | -
ACPPAT181: Acyl-(acyl carrier protein):phosphate acyltransferase (C18:1) | H+ + Cis-octadec-11-enoyl-[acyl-carrier protein] (n-C18:1) + Phosphate => Acyl carrier protein + Octadecanoyl-phosphate (n-C18:1) | cytosol | - | WP_052465066.1 | -
APG3PAT181: Acyl-phosphate:glycerol-3-phosphate acyltransferase (C18:1) | Glycerol 3-phosphate + Octadecanoyl-phosphate (n-C18:1) => 1-octadec-11-enoyl-sn-glycerol 3-phosphate + H+ + Phosphate | cytosol | - | WP_040198897.1 | -
AGPAT181: 1-octadec-7-enoyl-sn-glycerol 3-phosphate O-acyltransferase (n-C18:1) | 1-octadec-11-enoyl-sn-glycerol 3-phosphate + Cis-octadec-11-enoyl-[acyl-carrier protein] (n-C18:1) => Acyl carrier protein + 1,2-dioctadec-11-enoyl-sn-glycerol 3-phosphate | cytosol | 2.3.1.51 | WP_084211708.1 | -
DASYN181: CDP-diacylglycerol synthetase (n-C18:1) | CTP + H+ + 1,2-dioctadec-11-enoyl-sn-glycerol 3-phosphate => CDP-1,2-dioctadec-11-enoylglycerol + Diphosphate | cytosol | 2.7.7.41 | WP_040199905.1 or WP_084211961.1 | -
PGSA181: Phosphatidylglycerol synthase (n-C18:1) | CDP-1,2-dioctadec-11-enoylglycerol + Glycerol 3-phosphate => CMP + H+ + Phosphatidylglycerophosphate (dioctadec-11-enoyl, n-C18:1) | cytosol | 2.7.8.5 | - | -
PGPP181: Phosphatidylglycerol phosphate phosphatase (n-C18:1) | H2O + Phosphatidylglycerophosphate (dioctadec-11-enoyl, n-C18:1) => Phosphatidylglycerol (dioctadec-11-enoyl, n-C18:1) + Phosphate | cytosol | 3.1.3.27 | WP_040199151.1 | -
PSSA181: Phosphatidylserine syntase (n-C18:1) | CDP-1,2-dioctadec-11-enoylglycerol + L-Serine => CMP + H+ + Phosphatidylserine (dioctadec-11-enoyl, n-C18:1) | cytosol | 2.7.8.8 | - | -
PSD181: Phosphatidylserine decarboxylase (n-C18:1) | H+ + Phosphatidylserine (dioctadec-11-enoyl, n-C18:1) => CO2 + Phosphatidylethanolamine (dioctadec-11-enoyl, n-C18:1) | cytosol | 4.1.1.65 | WP_040200807.1 | -
PAPA181: Phosphatidate phosphatase (n-C18:1) | H2O + 1,2-dioctadec-11-enoyl-sn-glycerol 3-phosphate => 1,2-Diacyl-sn-glycerol (dioctadec-11-enoyl, n-C18:1) + Phosphate | cytosol | - | - | -
DAGK181: Diacylglycerol kinase (n-C18:1) | 1,2-Diacyl-sn-glycerol (dioctadec-11-enoyl, n-C18:1) + ATP => ADP + H+ + 1,2-dioctadec-11-enoyl-sn-glycerol 3-phosphate | cytosol | - | WP_040202392.1 or WP_052464453.1 | -
DAGK141: Diacylglycerol kinase (n-C14:1) | 1,2-Diacyl-sn-glycerol (ditetradec-7-enoyl, n-C14:1) + ATP => ADP + H+ + 1,2-ditetradec-7-enoyl-sn-glycerol 3-phosphate | cytosol | - | WP_040202392.1 or WP_052464453.1 | -
GPDDA2: Glycerophosphodiester phosphodiesterase (Glycerophosphoethanolamine) | Sn-Glycero-3-phosphoethanolamine + H2O => Ethanolamine + Glycerol 3-phosphate + H+ | cytosol | 3.1.4.46 | WP_040199800.1 | -
G3PD1: Glycerol-3-phosphate dehydrogenase (NAD) | Glycerol 3-phosphate + NAD+ <=> Dihydroxyacetone phosphate + H+ + NADH | cytosol | 1.1.1.94 | WP_040198537.1 or WP_040198841.1 | -
PGPP120pp: Phosphatidylglycerol phosphate phosphatase (periplasm, n-C14:0) | H2O + Phosphatidylglycerophosphate (didodecanoyl, n-C12:0) => Phosphatidylglycerol (didodecanoyl, n-C12:0) + Phosphate | periplasm | 3.1.3.27 | WP_040199151.1 | -
CLPNS120pp: Cardiolipin synthase (periplasmic, n-C12:0) | 2 Phosphatidylglycerol (didodecanoyl, n-C12:0) <=> Cardiolipin (tetradodecanoyl, n-C12:0) + Glycerol | periplasm | - | WP_052464813.1 or WP_052465004.1 | -
CLPNH120pp: Cardiolipin hydrolase (periplasm, n-C12:0) | Cardiolipin (tetradodecanoyl, n-C12:0) + H2O => H+ + 1,2-didodecanoyl-sn-glycerol 3-phosphate + Phosphatidylglycerol (didodecanoyl, n-C12:0) | periplasm | - | - | -
PLIPA2A120pp: Phospholipase A2 (phosphatidate, n-C12:0) (periplasm) | H2O + 1,2-didodecanoyl-sn-glycerol 3-phosphate => 1-dodecanoyl-sn-glycerol 3-phosphate + Dodecanoate (n-C12:0) + H+ | periplasm | 3.1.1.4 | - | -
LPLIPAL1A120pp: Lysophospholipase L1 (2-acylglycerophosphotidate, n-C12:0) (periplasm) | 1-dodecanoyl-sn-glycerol 3-phosphate + H2O => Dodecanoate (n-C12:0) + Glycerol 3-phosphate + H+ | periplasm | 3.1.1.5 | WP_052464934.1 | -
CLPNS140pp: Cardiolipin synthase (periplasmic, n-C14:0) | 2 Phosphatidylglycerol (ditetradecanoyl, n-C14:0) <=> Cardiolipin (tetratetradecanoyl, n-C14:0) + Glycerol | periplasm | - | WP_052465004.1 | -
CLPNH140pp: Cardiolipin hydrolase (periplasm, n-C14:0) | Cardiolipin (tetratetradecanoyl, n-C14:0) + H2O => H+ + 1,2-ditetradecanoyl-sn-glycerol 3-phosphate + Phosphatidylglycerol (ditetradecanoyl, n-C14:0) | periplasm | - | - | -
PLIPA2A140pp: Phospholipase A2 (phosphatidate, n-C14:0) (periplasm) | H2O + 1,2-ditetradecanoyl-sn-glycerol 3-phosphate => 1-tetradecanoyl-sn-glycerol 3-phosphate + H+ + Tetradecanoate (n-C14:0) | periplasm | 3.1.1.4 | - | -
LPLIPAL1A140pp: Lysophospholipase L1 (2-acylglycerophosphotidate, n-C14:0) (periplasm) | 1-tetradecanoyl-sn-glycerol 3-phosphate + H2O => Glycerol 3-phosphate + H+ + Tetradecanoate (n-C14:0) | periplasm | 3.1.1.5 | WP_052464934.1 | -
CLPNS141pp: Cardiolipin synthase (periplasmic, n-C14:1) | 2 Phosphatidylglycerol (ditetradec-7-enoyl, n-C14:1) <=> Cardiolipin (tetratetradec-7-enoyl, n-C14:1) + Glycerol | periplasm | - | WP_052465004.1 | -
CLPNH141pp: Cardiolipin hydrolase (periplasm, n-C14:1) | Cardiolipin (tetratetradec-7-enoyl, n-C14:1) + H2O => H+ + 1,2-ditetradec-7-enoyl-sn-glycerol 3-phosphate + Phosphatidylglycerol (ditetradec-7-enoyl, n-C14:1) | periplasm | - | - | -
PAPA141pp: Phosphatidate phosphatase (periplasmic, n-C14:1) | H2O + 1,2-ditetradec-7-enoyl-sn-glycerol 3-phosphate => 1,2-Diacyl-sn-glycerol (ditetradec-7-enoyl, n-C14:1) + Phosphate | periplasm | - | - | -
PLIPA2A141pp: Phospholipase A2 (phosphatidate, n-C14:1) (periplasm) | H2O + 1,2-ditetradec-7-enoyl-sn-glycerol 3-phosphate => 1-tetradec-7-enoyl-sn-glycerol 3-phosphate + H+ + Tetradecenoate (n-C14:1) | periplasm | 3.1.1.4 | - | -
LPLIPAL1A141pp: Lysophospholipase L1 (2-acylglycerophosphotidate, n-C14:1) (periplasm) | 1-tetradec-7-enoyl-sn-glycerol 3-phosphate + H2O => Glycerol 3-phosphate + H+ + Tetradecenoate (n-C14:1) | periplasm | 3.1.1.5 | WP_052464934.1 | -
CLPNS160pp: Cardiolipin synthase (periplasmic, n-C16:0) | 2 Phosphatidylglycerol (dihexadecanoyl, n-C16:0) <=> Cardiolipin (tetrahexadecanoyl, n-C16:0) + Glycerol | periplasm | - | WP_052464813.1 or WP_052465004.1 | -
CLPNH160pp: Cardiolipin hydrolase (periplasm, n-C16:0) | Cardiolipin (tetrahexadecanoyl, n-C16:0) + H2O => H+ + 1,2-dihexadecanoyl-sn-glycerol 3-phosphate + Phosphatidylglycerol (dihexadecanoyl, n-C16:0) | periplasm | - | - | -
PLIPA2A160pp: Phospholipase A2 (phosphatidate, n-C16:0) (periplasm) | H2O + 1,2-dihexadecanoyl-sn-glycerol 3-phosphate => 1-hexadecanoyl-sn-glycerol 3-phosphate + H+ + Hexadecanoate (n-C16:0) | periplasm | 3.1.1.4 | - | -
LPLIPAL1A160pp: Lysophospholipase L1 (2-acylglycerophosphotidate, n-C16:0) (periplasm) | 1-hexadecanoyl-sn-glycerol 3-phosphate + H2O => Glycerol 3-phosphate + H+ + Hexadecanoate (n-C16:0) | periplasm | 3.1.1.5 | WP_052464934.1 | -
CLPNS161pp: Cardiolipin synthase (periplasmic, n-C16:1) | 2 Phosphatidylglycerol (dihexadec-9-enoyl, n-C16:1) <=> Cardiolipin (tetrahexadec-9-enoyl, n-C16:1) + Glycerol | periplasm | - | WP_052464813.1 or WP_052465004.1 | -
CLPNH161pp: Cardiolipin hydrolase (periplasm, n-C16:1) | Cardiolipin (tetrahexadec-9-enoyl, n-C16:1) + H2O => H+ + 1,2-dihexadec-9-enoyl-sn-glycerol 3-phosphate + Phosphatidylglycerol (dihexadec-9-enoyl, n-C16:1) | periplasm | - | - | -
PLIPA2A161pp: Phospholipase A2 (phosphatidate, n-C16:1) (periplasm) | H2O + 1,2-dihexadec-9-enoyl-sn-glycerol 3-phosphate => 1-hexadec-9-enoyl-sn-glycerol 3-phosphate + H+ + Hexadecenoate (n-C16:1) | periplasm | - | - | -
LPLIPAL1A161pp: Lysophospholipase L1 (2-acylglycerophosphotidate, n-C16:1) (periplasm) | 1-hexadec-9-enoyl-sn-glycerol 3-phosphate + H2O => Glycerol 3-phosphate + H+ + Hexadecenoate (n-C16:1) | periplasm | - | WP_052464934.1 | -
CLPNS180pp: Cardiolipin synthase (periplasmic, n-C18:0) | 2 Phosphatidylglycerol (dioctadecanoyl, n-C18:0) <=> Cardiolipin (tetraoctadecanoyl, n-C18:0) + Glycerol | periplasm | - | WP_052464813.1 or WP_052465004.1 | -
CLPNH180pp: Cardiolipin hydrolase (periplasm, n-C18:0) | Cardiolipin (tetraoctadecanoyl, n-C18:0) + H2O => H+ + 1,2-dioctadecanoyl-sn-glycerol 3-phosphate + Phosphatidylglycerol (dioctadecanoyl, n-C18:0) | periplasm | - | - | -
PLIPA2A180pp: Phospholipase A2 (phosphatidate, n-C18:0) (periplasm) | H2O + 1,2-dioctadecanoyl-sn-glycerol 3-phosphate => 1-octadecanoyl-sn-glycerol 3-phosphate + H+ + Octadecanoate (n-C18:0) | periplasm | 3.1.1.4 | - | -
LPLIPAL1A180pp: Lysophospholipase L1 (2-acylglycerophosphotidate, n-C18:0) (periplasm) | 1-octadecanoyl-sn-glycerol 3-phosphate + H2O => Glycerol 3-phosphate + H+ + Octadecanoate (n-C18:0) | periplasm | 3.1.1.5 | WP_052464934.1 | -
CLPNS181pp: Cardiolipin synthase (periplasmic, n-C18:1) | 2 Phosphatidylglycerol (dioctadec-11-enoyl, n-C18:1) <=> Cardiolipin (tetraoctadec-11-enoyl, n-C18:1) + Glycerol | periplasm | - | WP_052464813.1 or WP_052465004.1 | -
CLPNH181pp: Cardiolipin hydrolase (periplasm, n-C18:1) | Cardiolipin (tetraoctadec-11-enoyl, n-C18:1) + H2O => H+ + 1,2-dioctadec-11-enoyl-sn-glycerol 3-phosphate + Phosphatidylglycerol (dioctadec-11-enoyl, n-C18:1) | periplasm | - | - | -
PLIPA2A181pp: Phospholipase A2 (phosphatidate, n-C18:1) (periplasm) | H2O + 1,2-dioctadec-11-enoyl-sn-glycerol 3-phosphate => 1-octadec-11-enoyl-sn-glycerol 3-phosphate + H+ + Octadecenoate (n-C18:1) | periplasm | - | - | -
LPLIPAL1A181pp: Lysophospholipase L1 (2-acylglycerophosphotidate, n-C18:1) (periplasm) | 1-octadec-11-enoyl-sn-glycerol 3-phosphate + H2O => Glycerol 3-phosphate + H+ + Octadecenoate (n-C18:1) | periplasm | - | WP_052464934.1 | -
PGPP140pp: Phosphatidylglycerol phosphate phosphatase (periplasm, n-C14:0) | H2O + Phosphatidylglycerophosphate (ditetradecanoyl, n-C14:0) => Phosphatidylglycerol (ditetradecanoyl, n-C14:0) + Phosphate | periplasm | - | WP_040199151.1 | -
PGPP141pp: Phosphatidylglycerol phosphate phosphatase (periplasm, n-C14:1) | H2O + Phosphatidylglycerophosphate (ditetradec-7-enoyl, n-C14:1) => Phosphatidylglycerol (ditetradec-7-enoyl, n-C14:1) + Phosphate | periplasm | - | WP_040199151.1 | -
PGPP160pp: Phosphatidylglycerol phosphate phosphatase (periplasm, n-C16:0) | H2O + Phosphatidylglycerophosphate (dihexadecanoyl, n-C16:0) => Phosphatidylglycerol (dihexadecanoyl, n-C16:0) + Phosphate | periplasm | 3.1.3.27 | WP_040199151.1 | -
PGPP161pp: Phosphatidylglycerol phosphate phosphatase (periplasm, n-C16:1) | H2O + Phosphatidylglycerophosphate (dihexadec-9-enoyl, n-C16:1) => Phosphatidylglycerol (dihexadec-9-enoyl, n-C16:1) + Phosphate | periplasm | 3.1.3.27 | WP_040199151.1 | -
PGPP180pp: Phosphatidylglycerol phosphate phosphatase (periplasm, n-C18:0) | H2O + Phosphatidylglycerophosphate (dioctadecanoyl, n-C18:0) => Phosphatidylglycerol (dioctadecanoyl, n-C18:0) + Phosphate | periplasm | 3.1.3.27 | WP_040199151.1 | -
PGPP181pp: Phosphatidylglycerol phosphate phosphatase (periplasm, n-C18:1) | H2O + Phosphatidylglycerophosphate (dioctadec-11-enoyl, n-C18:1) => Phosphatidylglycerol (dioctadec-11-enoyl, n-C18:1) + Phosphate | periplasm | 3.1.3.27 | WP_040199151.1 | -
PLIPA1E141pp: Phospholipase A1 (phosphatidylethanolamine, n-C14:1) (periplasm) | H2O + Phosphatidylethanolamine (ditetradec-7-enoyl, n-C14:1) => 2-Acyl-sn-glycero-3-phosphoethanolamine (n-C14:1) + H+ + Tetradecenoate (n-C14:1) | periplasm | - | - | -
PLIPA1E161pp: Phospholipase A1 (phosphatidylethanolamine, n-C16:1) (periplasm) | H2O + Phosphatidylethanolamine (dihexadec-9enoyl, n-C16:1) => 2-Acyl-sn-glycero-3-phosphoethanolamine (n-C16:1) + H+ + Hexadecenoate (n-C16:1) | periplasm | - | - | -
PLIPA2E120pp: Phospholipase A2 (phosphatidylethanolamine, n-C12:0) (periplasm) | H2O + Phosphatidylethanolamine (didodecanoyl, n-C12:0) => 1-Acyl-sn-glycero-3-phosphoethanolamine (n-C12:0) + Dodecanoate (n-C12:0) + H+ | periplasm | - | - | -
LPLIPAL1E120pp: Lysophospholipase L1 (2-acylglycerophosphoethanolamine, n-C12:0) (periplasm) | 1-Acyl-sn-glycero-3-phosphoethanolamine (n-C12:0) + H2O => Dodecanoate (n-C12:0) + Sn-Glycero-3-phosphoethanolamine + H+ | periplasm | - | WP_052464934.1 | -
PLIPA2E140pp: Phospholipase A2 (phosphatidylethanolamine, n-C14:0) (periplasm) | H2O + Phosphatidylethanolamine (ditetradecanoyl, n-C14:0) => 1-Acyl-sn-glycero-3-phosphoethanolamine (n-C14:0) + H+ + Tetradecanoate (n-C14:0) | periplasm | - | - | -
LPLIPAL1E140pp: Lysophospholipase L1 (2-acylglycerophosphoethanolamine, n-C14:0) (periplasm) | 1-Acyl-sn-glycero-3-phosphoethanolamine (n-C14:0) + H2O => Sn-Glycero-3-phosphoethanolamine + H+ + Tetradecanoate (n-C14:0) | periplasm | - | WP_052464934.1 | -
PLIPA2E160pp: Phospholipase A2 (phosphatidylethanolamine, n-C16:0) (periplasm) | H2O + Phosphatidylethanolamine (dihexadecanoyl, n-C16:0) => 1-Acyl-sn-glycero-3-phosphoethanolamine (n-C16:0) + H+ + Hexadecanoate (n-C16:0) | periplasm | - | - | -
LPLIPAL1E160pp: Lysophospholipase L1 (2-acylglycerophosphoethanolamine, n-C16:0) (periplasm) | 1-Acyl-sn-glycero-3-phosphoethanolamine (n-C16:0) + H2O => Sn-Glycero-3-phosphoethanolamine + H+ + Hexadecanoate (n-C16:0) | periplasm | - | WP_052464934.1 | -
PLIPA2E180pp: Phospholipase A2 (phosphatidylethanolamine, n-C18:0) (periplasm) | H2O + Phosphatidylethanolamine (dioctadecanoyl, n-C18:0) => 1-Acyl-sn-glycero-3-phosphoethanolamine (n-C18:0) + H+ + Octadecanoate (n-C18:0) | periplasm | - | - | -
LPLIPAL1E180pp: Lysophospholipase L1 (2-acylglycerophosphoethanolamine, n-C18:0) (periplasm) | 1-Acyl-sn-glycero-3-phosphoethanolamine (n-C18:0) + H2O => Sn-Glycero-3-phosphoethanolamine + H+ + Octadecanoate (n-C18:0) | periplasm | - | WP_052464934.1 | -
PLIPA2E181pp: Phospholipase A2 (phosphatidylethanolamine, n-C18:1) (periplasm) | H2O + Phosphatidylethanolamine (dioctadec-11-enoyl, n-C18:1) => 1-Acyl-sn-glycero-3-phosphoethanolamine (n-C18:1) + H+ + Octadecenoate (n-C18:1) | periplasm | - | - | -
LPLIPAL1E181pp: Lysophospholipase L1 (2-acylglycerophosphoethanolamine, n-C18:1) (periplasm) | 1-Acyl-sn-glycero-3-phosphoethanolamine (n-C18:1) + H2O => Sn-Glycero-3-phosphoethanolamine + H+ + Octadecenoate (n-C18:1) | periplasm | - | WP_052464934.1 | -

Genes: WP_052465066.1, WP_084211708.1, WP_040198897.1, WP_040201174.1, WP_052464813.1, WP_052465004.1, WP_040202392.1, WP_052464453.1, WP_040199905.1, WP_084211961.1, WP_040198537.1, WP_040198841.1, WP_040199800.1, WP_052464934.1, WP_040199151.1, WP_040200807.1